Methionine Metabolism in Fontibacillus panacisegetis DSM 28129
Subsystem of EMBL GEMs Fontibacillus panacisegetis DSM 28129, a genome-scale metabolic model of Fontibacillus panacisegetis DSM 28129. It holds 18 reactions and 13 genes.
The model file names no subsystems; reactions are grouped by the subsystem or pathway that their identifiers have in BiGG, VMH, KEGG or MetaCyc, so a group may be only a fragment of its pathway.

1. Homoserine O trans acetylase, EC 2.3.1.31
   Acetyl-CoA + L-Homoserine ⇌ CoA + O Acetyl L homoserine  (cytosol)
   Genes: WP_091227366.1 or WP_091232202.1

2. O acetylhomoserine  thiol  lyase, EC 2.5.1.49
   Hydrogen sulfide + O Acetyl L homoserine → Acetate + H+ + L-Homocysteine  (cytosol)
   Genes: WP_091227366.1 or WP_091232200.1

3. Adenosylhomocysteinase, EC 3.3.1.1
   S-Adenosyl-L-homocysteine + H2O ⇌ Adenosine + L-Homocysteine  (cytosol)
   Genes: WP_091226565.1

4. Homocysteine S-methyltransferase, EC 2.1.1.10
   S-Adenosyl-L-methionine + L-Homocysteine → S-Adenosyl-L-homocysteine + H+ + L-Methionine  (cytosol)
   Genes: WP_091227829.1

5. S-adenosylhomocysteine nucleosidase, EC 3.2.2.9
   S-Adenosyl-L-homocysteine + H2O → Adenine + S-Ribosyl-L-homocysteine  (cytosol)
   Genes: WP_091225914.1 or WP_091227778.1

6. Cytosine 5 methyltransferase, EC 2.1.1.37
   S-Adenosyl-L-methionine + Cytosine ⇌ S-Adenosyl-L-homocysteine + H+ + 5-Methylcytosine  (cytosol)

7. Methionine adenosyltransferase, EC 2.5.1.6
   ATP + H2O + L-Methionine → S-Adenosyl-L-methionine + Phosphate + Diphosphate  (cytosol)
   Genes: WP_091232505.1

8. Methionine g lyase, EC 4.4.1.11
   H2O + L-Methionine → 2-Oxobutanoate + Ammonium + Methanethiol  (cytosol)
   Genes: WP_091227116.1

9. Methionine synthase, EC 2.1.1.13
   5-Methyltetrahydrofolate + L-Homocysteine → H+ + L-Methionine + 5,6,7,8-Tetrahydrofolate  (cytosol)
   Genes: WP_091226027.1 or WP_091227097.1 or (WP_091227829.1 and WP_091228404.1)

10. METS, EC 2.1.1.13
   5-Methyltetrahydrofolate + L-Homocysteine → L-Methionine + 5,6,7,8-Tetrahydrofolate  (cytosol)
   Genes: WP_091227097.1

11. Metb1, EC 2.5.1.48
   L-Cysteine + O Acetyl L homoserine → Acetate + L-Cystathionine + H+  (cytosol)
   Genes: WP_091232200.1

12. Cystathionine g lyase, EC 4.4.1.1
   L-Cystathionine + H2O → 2-Oxobutanoate + L-Cysteine + Ammonium  (cytosol)
   Genes: WP_091232200.1

13. O-succinylhomoserine lyase (L-cysteine), EC 2.5.1.48
   L-Cysteine + O-Succinyl-L-homoserine → L-Cystathionine + H+ + Succinate  (cytosol)
   Genes: WP_091232200.1

14. Cystathionine b-lyase, EC 4.4.1.8
   L-Cystathionine + H2O → L-Homocysteine + Ammonium + Pyruvate  (cytosol)
   Genes: WP_091232197.1 or WP_091232200.1

15. Homoserine O-succinyltransferase, EC 2.3.1.46
   L-Homoserine + Succinyl-CoA → CoA + O-Succinyl-L-homoserine  (cytosol)
   Genes: WP_091232202.1

16. O succinylhomoserine lyase  H2S, EC 2.5.1.-, 2.5.1.48
   Hydrogen sulfide + O-Succinyl-L-homoserine → L-Homocysteine + Succinate  (cytosol)
   Genes: WP_091232200.1

17. O-succinylhomoserine lyase (H2S), EC 2.5.1.48
   Hydrogen sulfide + O-Succinyl-L-homoserine → H+ + L-Homocysteine + Succinate  (cytosol)
   Genes: WP_091227366.1 or WP_091232200.1

18. O succinylhomoserine lyase  elimination   reversible, EC 4.2.99.9
   H2O + O-Succinyl-L-homoserine → 2-Oxobutanoate + H+ + Ammonium + Succinate  (cytosol)
   Genes: WP_091232200.1